A KEGG organism pathway
Organism: Ruania suaedae (Prokaryotes > Bacteria > Actinomycetota > Ruania)
Derived from the reference map by orthology, which does not show that the pathway is active here.

## Reactions
* Chloroacetaldehyde => Chloroacetic acid. Chloroacetaldehyde + NAD+ + H2O <=> Chloroacetic acid + NADH + H+ (R05286, EC 1.2.1.3). Catalysed by aldehyde dehydrogenase (NAD+): LQF12_04710.
* Chloroacetic acid => Glycolate. Chloroacetic acid + H2O <=> Glycolate + Hydrochloric acid (R05287, EC 3.8.1.2). Catalysed by 2-haloacid dehalogenase: LQF12_08260.
* trans-3-Chloro-2-propene-1-ol => trans-3-Chloroallyl aldehyde. trans-3-Chloro-2-propene-1-ol + NAD+ <=> trans-3-Chloroallyl aldehyde + NADH + H+ (R05233, EC 1.1.1.1). Catalysed by alcohol dehydrogenase, propanol-preferring: LQF12_00115.
* trans-3-Chloroallyl aldehyde => trans-3-Chloroacrylic acid. trans-3-Chloroallyl aldehyde + H2O <=> trans-3-Chloroacrylic acid + 2 H+ (R05237, EC 1.2.1.3). Catalysed by aldehyde dehydrogenase (NAD+): LQF12_04710.
* cis-3-Chloro-2-propene-1-ol => cis-3-Chloroallyl aldehyde. cis-3-Chloro-2-propene-1-ol + NAD+ <=> cis-3-Chloroallyl aldehyde + NADH + H+ (R05234, EC 1.1.1.1). Catalysed by alcohol dehydrogenase, propanol-preferring: LQF12_00115.
* cis-3-Chloroallyl aldehyde => cis-3-Chloroacrylic acid. cis-3-Chloroallyl aldehyde + H2O <=> cis-3-Chloroacrylic acid + 2 H+ (R05238, EC 1.2.1.3). Catalysed by aldehyde dehydrogenase (NAD+): LQF12_04710.

The pathway described above: Chloroalkane and chloroalkene degradation - Ruania suaedae
KEGG pathway rsua00625
Class: Metabolism > Xenobiotics biodegradation and metabolism
